Organism: Mus musculus (translated from human by orthology)
Evidence: text mining, prediction, high-throughput screens or automatic expansion of pathway diagrams; not curated as such by hand

Text-mined or predicted regulation:
1. Nr5a1 (Steroidogenic factor 1) induces transcription of [this gene product] [ExTRI; PMID 22593182]
2. Transcription factors without a cited paper, each regulates transcription of [this gene product]: Cebpa, Ctcf, Egr1, Esr1, Foxa1, Hnf4a, Prdm14, Runx1, Sox2, Tal1 [PAZAR, DoRothEA confidence D]; Nme2, Satb1 [ReMap, DoRothEA confidence D]; Stat1 [JASPAR, PAZAR, DoRothEA confidence C]

Target: Sgcz
Identifier: Q8BX51
Protein name: Zeta-sarcoglycan